# Carbapenem biosynthesis - Thermus oshimai
KEGG pathway tos00332
Organism: Thermus oshimai (Prokaryotes > Bacteria > Deinococcota > Thermus)
Genes are placed on KEGG's reference pathway by orthology. The organism may not use every step.
Class: Metabolism > Biosynthesis of other secondary metabolites

Carbapenems are broad-spectrum beta-lactam antibiotics, which are often considered as the antibiotics of last resort. A naturally occurring carbapenem, thienamycin, was first discovered in Streptomyces cattleya. This diagram shows how a simple carbapenem, carbapenem-3-carboxylate, is synthesized from malonyl-CoA and pyrroline-5-carboxylate. For structurally complex carbapenems, such as thienamycin, olivanic acid, epi-thienamycin and carbapenems of the OA-6129 group, uncertainty remains about the mechanism and timing for the inversion of the C-5 carbapenam bridgehead, the desaturation of the C-2/C-3 bond and the attachment of the C-2 and C-6 side chains.

Reactions:
  L-Glutamate => L-Glutamyl 5-phosphate. ATP + L-Glutamate <=> ADP + L-Glutamyl 5-phosphate (R00239, EC 2.7.2.11). Catalysed by glutamate 5-kinase: Theos_2037.
  L-Glutamyl 5-phosphate => L-Glutamate 5-semialdehyde. L-Glutamate 5-semialdehyde + Orthophosphate + NADP+ <=> L-Glutamyl 5-phosphate + NADPH + H+ (R03313, EC 1.2.1.41). Catalysed by glutamate-5-semialdehyde dehydrogenase: Theos_2036.
